A KEGG organism pathway
Organism: Capricornis sumatraensis (Sumatran serow) (Eukaryotes > Animals > Mammals > Artiodactyla)
Derived from the reference map by orthology, which does not show that the pathway is active here.

[Reaction sequence 1]
Step 1: N-Acylsphingosine => Galactosylceramide. UDP-alpha-D-galactose + N-Acylsphingosine <=> UDP + Galactosylceramide (R01500, EC 2.4.1.47). Catalysed by ceramide galactosyltransferase: UGT8 (138082289).
Step 2: Galactosylceramide => Sulfatide. 3'-Phosphoadenylyl sulfate + Galactosylceramide <=> Adenosine 3',5'-bisphosphate + Sulfatide (R04017, EC 2.8.2.11). Catalysed by galactosylceramide sulfotransferase: GAL3ST1 (138094150).
Step 3: New starting compound: 1-Alkyl-2-acylglycerol => Galactosyl-1-alkyl-2-acylglycerol. 1-Alkyl-2-acylglycerol + UDP-alpha-D-galactose <=> Galactosyl-1-alkyl-2-acylglycerol + UDP (R10804, EC 2.4.1.47). Catalysed by ceramide galactosyltransferase: UGT8.
Step 4: Galactosyl-1-alkyl-2-acylglycerol => Seminolipid. 3'-Phosphoadenylyl sulfate + Galactosyl-1-alkyl-2-acylglycerol <=> Adenosine 3',5'-bisphosphate + Seminolipid (R10805, EC 2.8.2.11). Catalysed by galactosylceramide sulfotransferase: GAL3ST1.

[Further reactions]
* 1-(1-Alkenyl)-sn-glycero-3-phosphocholine => sn-Glycero-3-phosphocholine. 1-(1-Alkenyl)-sn-glycero-3-phosphocholine + H2O <=> Aldehyde + sn-Glycero-3-phosphocholine (R02745, EC 3.3.2.2). Catalysed by alkenylglycerophosphocholine hydrolase: TMEM86A (138084369), TMEM86B (138095755).
* sn-Glycero-3-phosphoethanolamine => 1-(1-Alkenyl)-sn-glycero-3-phosphoethanolamine. 1-(1-Alkenyl)-sn-glycero-3-phosphoethanolamine + H2O <=> Aldehyde + sn-Glycero-3-phosphoethanolamine (R03415, EC 3.3.2.2). Catalysed by alkenylglycerophosphocholine hydrolase: TMEM86A, TMEM86B.
* 1-(1-Alkenyl)-sn-glycero-3-phosphoethanolamine => O-1-Alk-1-enyl-2-acyl-sn-glycero-3-phosphoethanolamine. Acyl-CoA + 1-(1-Alkenyl)-sn-glycero-3-phosphoethanolamine <=> CoA + O-1-Alk-1-enyl-2-acyl-sn-glycero-3-phosphoethanolamine (R04413, EC 2.3.1.121). Catalysed by lysophospholipid acyltransferase: LPCAT4 (138073495).
* O-1-Alk-1-enyl-2-acyl-sn-glycero-3-phosphoethanolamine => 1-(1-Alkenyl)-sn-glycero-3-phosphoethanolamine. O-1-Alk-1-enyl-2-acyl-sn-glycero-3-phosphoethanolamine + H2O <=> 1-(1-Alkenyl)-sn-glycero-3-phosphoethanolamine + Carboxylate (R07379, EC 3.1.1.4). Catalysed by secretory phospholipase A2: 138076177, 138076423, 138076551, 138076603, PLA2G5 (138076978), PLA2G3 (138094146); phospholipase B1, membrane-associated: PLB1 (138074543); cytosolic phospholipase A2: PLA2G4F (138072786), PLA2G4D (138072787), PLA2G4B (138072936), PLA2G4A (138090410), PLA2G4E (138096461); calcium-independent phospholipase A2: PLA2G6 (138077862); HRAS-like suppressor 3: 138083417, 138083418.
* 1-(1-Alkenyl)-sn-glycero-3-phosphoethanolamine => 1-(1-Alkenyl)-sn-glycerol. 1-(1-Alkenyl)-sn-glycero-3-phosphoethanolamine + H2O <=> 1-(1-Alkenyl)-sn-glycerol + Ethanolamine phosphate (R07380, EC 3.1.4.-). Catalysed by ectonucleotide pyrophosphatase/phosphodiesterase family member 6: ENPP6 (138077926).
* 1-(1-Alkenyl)-sn-glycero-3-phosphoethanolamine => 1-(1-Alkenyl)-sn-glycero-3-phosphate. 1-(1-Alkenyl)-sn-glycero-3-phosphoethanolamine + H2O <=> 1-(1-Alkenyl)-sn-glycero-3-phosphate + Ethanolamine (R07388, EC 3.1.4.39). Catalysed by ectonucleotide pyrophosphatase/phosphodiesterase family member 2: ENPP2 (138088565); lysophospholipase D: GDPD3 (138075363), GDPD1 (138084353).
* O-1-Alk-1-enyl-2-acyl-sn-glycero-3-phosphoethanolamine <=> 1-Alkenyl-2-acylglycerol. O-1-Alk-1-enyl-2-acyl-sn-glycero-3-phosphoethanolamine + CMP <=> 1-Alkenyl-2-acylglycerol + CDP-ethanolamine (R07384, EC 2.7.8.1). Catalysed by ethanolaminephosphotransferase: SELENOI (138082072); choline/ethanolamine phosphotransferase: CEPT1 (138073009).
* O-1-Alk-1-enyl-2-acyl-sn-glycero-3-phosphoethanolamine => 2-Acyl-1-(1-alkenyl)-sn-glycero-3-phosphate. O-1-Alk-1-enyl-2-acyl-sn-glycero-3-phosphoethanolamine + H2O <=> 2-Acyl-1-(1-alkenyl)-sn-glycero-3-phosphate + Ethanolamine (R07385, EC 3.1.4.4). Catalysed by phospholipase D1/2: PLD2 (138083358), PLD1 (138096322); phospholipase D3/4: PLD4 (138095411), PLD3 (138096055).
* 1-Alkyl-2-acetyl-sn-glycerol => 2-Acetyl-1-alkyl-sn-glycero-3-phosphocholine. CDP-choline + 1-Alkyl-2-acetyl-sn-glycerol <=> CMP + 2-Acetyl-1-alkyl-sn-glycero-3-phosphocholine (R04321, EC 2.7.8.2). Catalysed by diacylglycerol cholinephosphotransferase: CHPT1 (138077740); choline/ethanolamine phosphotransferase: CEPT1.
* 2-Acetyl-1-alkyl-sn-glycero-3-phosphocholine => 1-Organyl-2-lyso-sn-glycero-3-phosphocholine. 2-Acetyl-1-alkyl-sn-glycero-3-phosphocholine + H2O <=> 1-Organyl-2-lyso-sn-glycero-3-phosphocholine + Acetate (R04452, EC 3.1.1.47). Catalysed by platelet-activating factor acetylhydrolase: PLA2G7 (138069565), PAFAH2 (138076691); platelet-activating factor acetylhydrolase IB subunit alpha: PAFAH1B1 (138082921); platelet-activating factor acetylhydrolase IB subunit beta/gamma: PAFAH1B2 (138092466), PAFAH1B3 (138097029).
* 1-Organyl-2-lyso-sn-glycero-3-phosphocholine => 2-Acetyl-1-alkyl-sn-glycero-3-phosphocholine. Acetyl-CoA + 1-Organyl-2-lyso-sn-glycero-3-phosphocholine <=> CoA + 2-Acetyl-1-alkyl-sn-glycero-3-phosphocholine (R03437, EC 2.3.1.67). Catalysed by lysophosphatidylcholine acyltransferase / lyso-PAF acetyltransferase: 138069623, LPCAT1 (138094609), LPCAT2 (138096533); lysophospholipid acyltransferase: LPCAT4.
* 1-Organyl-2-lyso-sn-glycero-3-phosphocholine => 1-Radyl-2-acyl-sn-glycero-3-phosphocholine. Acyl-CoA + 1-Organyl-2-lyso-sn-glycero-3-phosphocholine <=> CoA + 1-Radyl-2-acyl-sn-glycero-3-phosphocholine (R03438, EC 2.3.1.23). Catalysed by lysophosphatidylcholine acyltransferase / lyso-PAF acetyltransferase: 138069623, LPCAT1, LPCAT2.
* 1-Radyl-2-acyl-sn-glycero-3-phosphocholine => 1-Organyl-2-lyso-sn-glycero-3-phosphocholine. 1-Radyl-2-acyl-sn-glycero-3-phosphocholine + H2O <=> 1-Organyl-2-lyso-sn-glycero-3-phosphocholine + Carboxylate (R07387, EC 3.1.1.4). Catalysed by secretory phospholipase A2: 138076177, 138076423, 138076551, 138076603, PLA2G5, PLA2G3; phospholipase B1, membrane-associated: PLB1; cytosolic phospholipase A2: PLA2G4F, PLA2G4D, PLA2G4B, PLA2G4A, PLA2G4E; calcium-independent phospholipase A2: PLA2G6; HRAS-like suppressor 3: 138083417, 138083418.
* 2-Acyl-1-alkyl-sn-glycero-3-phosphate => 1-Alkyl-2-acylglycerol. 2-Acyl-1-alkyl-sn-glycero-3-phosphate + H2O <=> 1-Alkyl-2-acylglycerol + Orthophosphate (R04162, EC 3.1.3.4). Catalysed by phospholipid phosphatase: PLPP3 (138072675), PLPP2 (138085733), 138086189, PLPP1 (138094527).
* 1-Alkyl-2-acylglycerol => 1-Alkyl-2-acylglycerophosphoethanolamine. CDP-ethanolamine + 1-Alkyl-2-acylglycerol <=> CMP + 1-Alkyl-2-acylglycerophosphoethanolamine (R06364, EC 2.7.8.1). Catalysed by ethanolaminephosphotransferase: SELENOI; choline/ethanolamine phosphotransferase: CEPT1.
* 1-Alkyl-2-acylglycerophosphoethanolamine => O-1-Alk-1-enyl-2-acyl-sn-glycero-3-phosphoethanolamine. 1-Alkyl-2-acylglycerophosphoethanolamine + 2 Ferrocytochrome b5 + Oxygen + 2 H+ <=> O-1-Alk-1-enyl-2-acyl-sn-glycero-3-phosphoethanolamine + 2 Ferricytochrome b5 + 2 H2O (R04571, EC 1.14.19.77). Catalysed by plasmanylethanolamine desaturase: PEDS1 (138091057).
* 1-Alkyl-2-acylglycerol => 1-Radyl-2-acyl-sn-glycero-3-phosphocholine. 1-Alkyl-2-acylglycerol + CDP-choline <=> 1-Radyl-2-acyl-sn-glycero-3-phosphocholine + CMP (R07389, EC 2.7.8.2). Catalysed by diacylglycerol cholinephosphotransferase: CHPT1; choline/ethanolamine phosphotransferase: CEPT1.
* Acylglycerone phosphate => O-Alkylglycerone phosphate. Acylglycerone phosphate + Long-chain alcohol <=> O-Alkylglycerone phosphate + Long-chain acid anion (R04311, EC 2.5.1.26). Catalysed by alkyldihydroxyacetonephosphate synthase: AGPS (138075415).

This pathway is Ether lipid metabolism - Capricornis sumatraensis (Sumatran serow).
KEGG pathway csum00565
Class: Metabolism > Lipid metabolism

[Modules complete in this genome]
* Sulfoglycolipids biosynthesis, ceramide/1-alkyl-2-acylglycerol => sulfatide/seminolipid (M00067)
